MapMan bin: Cytoskeleton organisation > plastid movement > actin stability factor (PMI1)
Species: Secale cereale
Database: MapMan bin assignment (PLAZA 5.0)
Identifier: 20.5.4
Parent bin: Cytoskeleton organisation > plastid movement

Genes assigned to this bin (3):
- GWHGASIY002493
- GWHGASIY016449
- GWHGASIY027874
